One subsystem of AGORA2 Lactobacillus plantarum ZJ316, a genome-scale metabolic model of Lactobacillus plantarum ZJ316, version 2.01: 18 reactions and 3 genes.
Reactions are grouped by the subsystem they have in other AGORA2 strains.

- L-alanyl-L-aspartate + H2O ⇌ L-alanine + L-aspartate in the cytoplasm. Hydrolysis of L-alanyl-L-aspartate (EC 3.4.11.23), encoded by map or ZJ316_RS02180 or ZJ316_RS07675.
- L-alanyl-L-glutamine + H2O ⇌ L-alanine + L-glutamine in the cytoplasm. Hydrolysis of L-alanyl-L-glutamine (EC 3.4.11.23), encoded by map or ZJ316_RS02180 or ZJ316_RS07675.
- L-alanyl-L-glutamate + H2O ⇌ L-alanine + L-glutamate in the cytoplasm. Hydrolysis of L-alanyl-L-glutamate (EC 3.4.11.23), encoded by map or ZJ316_RS02180 or ZJ316_RS07675.
- L-alanylglycine + H2O ⇌ L-alanine + Glycine in the cytoplasm. Hydrolysis of L-alanylglycine (EC 3.4.11.23), encoded by map or ZJ316_RS02180 or ZJ316_RS07675.
- L-alanyl-L-histidine + H2O ⇌ L-alanine + L-histidine in the cytoplasm. Hydrolysis of L-alanyl-L-histidine (EC 3.4.11.23), encoded by map or ZJ316_RS02180 or ZJ316_RS07675.
- L-alanyl-L-leucine + H2O ⇌ L-alanine + L-leucine in the cytoplasm. Hydrolysis of L-alanyl-L-leucine (EC 3.4.11.23), encoded by ZJ316_RS02180 or map or ZJ316_RS07675.
- L-alanyl-L-threonine + H2O ⇌ L-alanine + L-threonine in the cytoplasm. Hydrolysis of L-alanyl-L-threonine (EC 3.4.11.23), encoded by ZJ316_RS02180 or map or ZJ316_RS07675.
- H2O + L-methionyl-L-alanine ⇌ L-alanine + L-methionine in the cytoplasm. Hydrolysis of L-methionyl-L-alanine (EC 3.4.11.23), encoded by map or ZJ316_RS02180 or ZJ316_RS07675.
- Glycyl-L-methionine + H2O ⇌ Glycine + L-methionine in the cytoplasm. Hydrolysis of Glycyl-L-methionine (EC 3.4.11.23), encoded by map or ZJ316_RS02180 or ZJ316_RS07675.
- Glycyl-L-asparagine + H2O ⇌ L-asparagine + Glycine in the cytoplasm. Hydrolysis of Glycyl-L-asparagine (EC 3.4.11.23), encoded by ZJ316_RS02180 or map or ZJ316_RS07675.
- Glycyl-L-aspartate + H2O ⇌ L-aspartate + Glycine in the cytoplasm. Hydrolysis of Glycyl-L-aspartate (EC 3.4.11.23), encoded by ZJ316_RS02180 or map or ZJ316_RS07675.
- Glycyl-L-glutamine + H2O ⇌ L-glutamine + Glycine in the cytoplasm. Hydrolysis of Glycyl-L-glutamine (EC 3.4.11.23), encoded by ZJ316_RS02180 or map or ZJ316_RS07675.
- Glycyl-L-glutamate + H2O ⇌ L-glutamate + Glycine in the cytoplasm. Hydrolysis of Glycyl-L-glutamate (EC 3.4.11.23), encoded by map or ZJ316_RS02180 or ZJ316_RS07675.
- Glycylleucine + H2O ⇌ Glycine + L-leucine in the cytoplasm. Hydrolysis of Glycylleucine (EC 3.4.11.2), encoded by map or ZJ316_RS02180 or ZJ316_RS07675.
- Glycylphenylalanine + H2O ⇌ Glycine + L-phenylalanine in the cytoplasm. Hydrolysis of Glycylphenylalanine (EC 3.4.11.2), encoded by ZJ316_RS02180 or map or ZJ316_RS07675.
- Glycylproline + H2O ⇌ Glycine + L-proline in the cytoplasm. Hydrolysis of Prolylglycine (EC 3.4.13.18), encoded by ZJ316_RS02180 or map or ZJ316_RS07675.
- Glycyl-L-tyrosine + H2O ⇌ Glycine + L-tyrosine in the cytoplasm. Hydrolysis of Glycyl-L-tyrosine (EC 3.4.11.23), encoded by map or ZJ316_RS02180 or ZJ316_RS07675.
- Gly-Cys + H2O → L-cysteine + Glycine in the cytoplasm. Gly-Cys aminopeptidase, encoded by ZJ316_RS02180 or map or ZJ316_RS07675.

Genes: map, ZJ316_RS02180, ZJ316_RS07675

Subsystem: Peptide metabolism